Fatty acid biosynthesis in Loigolactobacillus bifermentans DSM 20003

Class: Lipid metabolism. Proteins placed by automatic annotation (unreviewed entries).

Member: beta-ketoacyl-[acyl-carrier-protein] synthase III (EC 2.3.1.180). Genes: fabH (FC07_GL001637, A0A0R1GF70), fabH (FC07_GL002205, A0A0R1H8E4)
  malonyl-[ACP] + acetyl-CoA + H(+) = 3-oxobutanoyl-[ACP] + CO2 + CoA [RHEA:12080]
Member: 3-oxoacyl-[acyl-carrier-protein] reductase (EC 1.1.1.100). Genes: FC07_GL002209 (A0A0R1GZY4)
  a (3R)-hydroxyacyl-[ACP] + NADP(+) = a 3-oxoacyl-[ACP] + NADPH + H(+) [RHEA:17397]
Member: beta-ketoacyl-[acyl-carrier-protein] synthase I (EC 2.3.1.41); beta-ketoacyl-[acyl-carrier-protein] synthase II (EC 2.3.1.179). Genes: FC07_GL002210 (A0A0R1HA58)
  a fatty acyl-[ACP] + malonyl-[ACP] + H(+) = a 3-oxoacyl-[ACP] + holo-[ACP] + CO2 [RHEA:22836]
  (9Z)-hexadecenoyl-[ACP] + malonyl-[ACP] + H(+) = 3-oxo-(11Z)-octadecenoyl-[ACP] + holo-[ACP] + CO2 [RHEA:55040]
Other members. Genes: FC07_GL002211 (A0A0R1H0W6), acpP (FC07_GL000992, A0A0R1H2V7), acpP (FC07_GL002206, A0A0R1H5N0)
